8128 (GEMsforTrophicLevels): Metabolism of other amino acids
Organism: Oreochromis niloticus
20 reactions and 29 genes.

1. HMR_7128, EC 2.7.7.4
   ATP + H+ + selenate -> adenylylselenate + PPi  (cytosol)
   Genes: LOC100695448 or papss1

2. HMR_7129, EC 2.7.1.25
   adenylylselenate + ATP -> 3-phosphoadenylylselenate + ADP + H+  (cytosol)
   Genes: LOC100695448 or papss1

3. HMR_7130
   3-phosphoadenylylselenate + NADPH -> H+ + NADP+ + PAP + selenite  (cytosol)

4. HMR_7131, EC 1.8.1.9
   4 H+ + 3 NADPH + selenite <-> 3 H2O + 3 NADP+ + selenide  (cytosol)
   Genes: txnrd2.2 or txnrd3

5. HMR_7132, EC 2.7.9.3
   ATP + H2O + selenide -> AMP + Pi + selenophosphate  (cytosol)
   Genes: sephs1 or sephs3

6. HMR_7133, EC 4.4.1.16
   alanine + H+ + pyridoxal-phosphate + selenide <-> pyridoxine-phosphate + selenocysteine  (cytosol)
   Genes: scly

7. HMR_7134, EC 4.4.1.1
   H2O + selenocystathionine <-> 2-oxobutyrate + H+ + NH3 + selenocysteine  (cytosol)
   Genes: cth

8. HMR_7137, EC 4.4.1.1
   H2O + selenomethionine <-> 2-oxobutyrate + H+ + methaneselenol + NH3  (cytosol)
   Genes: cth

9. HMR_7140, EC 2.1.1.9
   H+ + SAH + se-methyl-L-selenocysteine <-> SAM + selenocysteine  (cytosol)

10. HMR_7135, EC 4.2.1.22
   H2O + selenocystathionine -> selenohomocysteine + serine  (cytosol)
   Genes: LOC100707752

11. HMR_7136, EC 3.3.1.1
   H2O + se-adenosyl-L-selenohomocysteine <-> adenosine + selenohomocysteine  (cytosol)
   Genes: ahcy or LOC100693502 or ahcyl2b or LOC100690806 or ahcyl1

12. HMR_7139, EC 2.5.1.6
   ATP + H2O + selenomethionine <-> Pi + PPi + se-adenosylselenomethionine  (cytosol)
   Genes: mat2ab or mat2b or LOC100697074 or mat2aa or mat1a

13. HMR_7141, EC 4.4.1.16
   H2O + se-methyl-L-selenocysteine -> H+ + methaneselenol + NH3 + pyruvate  (cytosol)
   Genes: scly

14. HMR_7620, EC 6.1.1.10
   ATP + selenomethionine + tRNA(met) -> AMP + PPi + selenomethionyl-tRNA(met)  (cytosol)
   Genes: mars1 or mars2

15. HMR_7647, EC 1.4.3.3
   D-alanine + H2O + O2 -> H+ + H2O2 + NH3 + pyruvate  (peroxisome)
   Genes: LOC100707832

16. HMR_8640, EC 2.1.1.37
   DNA + se-adenosylselenomethionine -> DNA-5-methylcytosine + H+ + se-adenosyl-L-selenohomocysteine  (nucleus)
   Genes: (LOC100706458 and dnmt3bb.1) or LOC100693331 or LOC100702269 or LOC100710512 or dnmt3ba or trdmt1

17. HMR_8689, EC 1.4.3.3
   D-arginine + H2O + O2 -> 5-guanidino-2-oxopentanoate + H+ + H2O2 + NH3  (peroxisome)
   Genes: LOC100707832

18. HMR_8690, EC 1.4.3.3
   D-ornithine + H2O + O2 -> 5-amino-2-oxopentanoic acid + H+ + H2O2 + NH3  (peroxisome)
   Genes: LOC100707832

19. Methionine Synthase, EC 2.1.1.13
   5-methyl-THF + selenohomocysteine -> H+ + THF + selenomethionine  (nucleus)

20. Methionine Synthase, EC 2.1.1.13
   5-methyl-THF + selenohomocysteine -> H+ + selenomethionine + THF  (endoplasmic reticulum)